Organism: Kuraishia capsulata CBS 1993. Proteins placed by automatic annotation (unreviewed entries).

Sub-pathway: CDP-diacylglycerol from sn-glycerol 3-phosphate
Step 3 of 3: phosphatidate cytidylyltransferase (EC 2.7.7.41). Genes: KUCA_T00003064001 (W6MPM1)
  a 1,2-diacyl-sn-glycero-3-phosphate + CTP + H(+) = a CDP-1,2-diacyl-sn-glycerol + diphosphate [RHEA:16229]

Not placed at a step:
Other members. Genes: KUCA_T00004176001 (W6MNF4)

Pathway: CDP-diacylglycerol biosynthesis (phospholipid metabolism) in Kuraishia capsulata CBS 1993.
